A KEGG organism pathway
Organism: Rickettsia lanei HLP 7421
Derived from the reference map by orthology, which does not show that the pathway is active here.
Only part of this genome's gene assignments is listed here.

## Reactions
Enzyme N6-(dihydrolipoyl)lysine <=> Enzyme N6-(lipoyl)lysine. Enzyme N6-(dihydrolipoyl)lysine + NAD+ <=> Enzyme N6-(lipoyl)lysine + NADH + H+ (R07618, EC 1.8.1.4). Catalysed by dihydrolipoyl dehydrogenase: lpdA (ACHBLB_01735), lpdA (ACHBLB_06735).
(S)-Malate <=> Fumarate. (S)-Malate <=> Fumarate + H2O (R01082, EC 4.2.1.2). Catalysed by fumarate hydratase, class II: fumC (ACHBLB_00540).

The pathway described above: Pyruvate metabolism - Rickettsia lanei HLP 7421
KEGG pathway rld00620
Class: Metabolism > Carbohydrate metabolism
